CDK10: predicted functional interactions
Reactome functional interaction network. Organism: Homo sapiens.

- CDK10 has a predicted functional interaction (classifier score) with RBL2 (0.89).